7-cyano-7-deazaguanine biosynthesis in Anseongella ginsenosidimutans

Class: Purine metabolism. Proteins placed by automatic annotation (unreviewed entries).

Member: 6-carboxytetrahydropterin synthase (EC 4.1.2.50). Genes: EDD80_10232 (A0A4R3KXY9)
  7,8-dihydroneopterin 3'-triphosphate + H2O = 6-carboxy-5,6,7,8-tetrahydropterin + triphosphate + acetaldehyde + 2 H(+) [RHEA:27966]
Member: 7-carboxy-7-deazaguanine synthase (EC 4.3.99.3). Genes: queE (EDD80_104252, A0A4R3KSE1)
  6-carboxy-5,6,7,8-tetrahydropterin + H(+) = 7-carboxy-7-carbaguanine + NH4(+) [RHEA:27974]
